A KEGG organism pathway
Organism: Terriglobus albidus (Prokaryotes > Bacteria > Acidobacteriota > Terriglobus)
Projected from a reference pathway through KEGG orthologs, so not all of it need apply to this organism.

[Reaction sequence 1]
1) Oxaloacetate + Acetyl-CoA <=> Citrate. Citrate + CoA <=> Acetyl-CoA + H2O + Oxaloacetate (R00351, EC 2.3.3.5). Catalysed by 2-methylcitrate synthase: FTW19_06665, prpC (FTW19_07930).
2) Citrate <=> Isocitrate. Citrate <=> cis-Aconitate + H2O (R01325, EC 4.2.1.3). Catalysed by aconitate hydratase A / 2-methylisocitrate dehydratase: acnA (FTW19_01245). Then: Isocitrate <=> cis-Aconitate + H2O (R01900, EC 4.2.1.3). Catalysed by aconitate hydratase A / 2-methylisocitrate dehydratase: acnA. Alternatively: Citrate <=> Isocitrate (R01324, EC 4.2.1.3). Catalysed by aconitate hydratase A / 2-methylisocitrate dehydratase: acnA.
3) Isocitrate => 2-Oxoglutarate. Isocitrate + NADP+ <=> Oxalosuccinate + NADPH + H+ (R01899, EC 1.1.1.42). Catalysed by isocitrate dehydrogenase: FTW19_18370. Then: Oxalosuccinate <=> 2-Oxoglutarate + CO2 (R00268, EC 1.1.1.42). Catalysed by isocitrate dehydrogenase: FTW19_18370. Alternatively: Isocitrate + NADP+ <=> 2-Oxoglutarate + CO2 + NADPH + H+ (R00267, EC 1.1.1.42). Catalysed by isocitrate dehydrogenase: FTW19_18370. Alternatively: Isocitrate + NAD+ <=> 2-Oxoglutarate + CO2 + NADH + H+ (R00709, EC 1.1.1.41). Catalysed by isocitrate dehydrogenase (NAD+): FTW19_09400.

[Reaction sequence 2]
1) Pyruvate + Thiamin diphosphate => 2-(alpha-Hydroxyethyl)thiamine diphosphate. Pyruvate + Thiamin diphosphate <=> 2-(alpha-Hydroxyethyl)thiamine diphosphate + CO2 (R00014, EC 1.2.4.1). Catalysed by pyruvate dehydrogenase E1 component: aceE (FTW19_16910).
2) 2-(alpha-Hydroxyethyl)thiamine diphosphate + Enzyme N6-(lipoyl)lysine <=> [Dihydrolipoyllysine-residue acetyltransferase] S-acetyldihydrolipoyllysine + Thiamin diphosphate (R03270, EC 1.2.4.1). Catalysed by pyruvate dehydrogenase E1 component: aceE.
3) [Dihydrolipoyllysine-residue acetyltransferase] S-acetyldihydrolipoyllysine <=> Acetyl-CoA + Enzyme N6-(dihydrolipoyl)lysine. Acetyl-CoA + Enzyme N6-(dihydrolipoyl)lysine <=> CoA + [Dihydrolipoyllysine-residue acetyltransferase] S-acetyldihydrolipoyllysine (R02569, EC 2.3.1.12). Catalysed by pyruvate dehydrogenase E2 component (dihydrolipoyllysine-residue acetyltransferase): FTW19_03305.
  Alternative to steps 1-3: Pyruvate => Acetyl-CoA. Pyruvate + CoA + NAD+ <=> Acetyl-CoA + CO2 + NADH + H+ (R00209, EC 1.2.1.104). Catalysed by pyruvate dehydrogenase E1 component: aceE; dihydrolipoyl dehydrogenase: lpdA (FTW19_03295); pyruvate dehydrogenase E2 component (dihydrolipoyllysine-residue acetyltransferase): FTW19_03305.
4) Enzyme N6-(dihydrolipoyl)lysine <=> Enzyme N6-(lipoyl)lysine. Enzyme N6-(dihydrolipoyl)lysine + NAD+ <=> Enzyme N6-(lipoyl)lysine + NADH + H+ (R07618, EC 1.8.1.4). Catalysed by dihydrolipoyl dehydrogenase: lpdA.

[Reaction sequence 3 (genes listed for only part of it)]
1) Acetyl-CoA + Oxaloacetate <=> Citrate. Reaction R00351 (FTW19_06665, prpC), as in step 1 of reaction sequence 1.
2) Citrate <=> Isocitrate. Reaction R01325 (acnA), as in step 2 of reaction sequence 1. Then: Reaction R01900 (acnA), as in step 2 of reaction sequence 1. Alternatively: Reaction R01324 (acnA), as in step 2 of reaction sequence 1.
3) Isocitrate => 2-Oxoglutarate. Reaction R01899 (FTW19_18370), as in step 3 of reaction sequence 1. Then: Reaction R00268 (FTW19_18370), as in step 3 of reaction sequence 1. Alternatively: Reaction R00267 (FTW19_18370), as in step 3 of reaction sequence 1. Alternatively: Reaction R00709 (FTW19_09400), as in step 3 of reaction sequence 1.
4) 2-Oxoglutarate + Enzyme N6-(lipoyl)lysine => [Dihydrolipoyllysine-residue succinyltransferase] S-succinyldihydrolipoyllysine. 2-Oxoglutarate + Thiamin diphosphate <=> 3-Carboxy-1-hydroxypropyl-ThPP + CO2 (R00621, EC 1.2.4.2). Catalysed by 2-oxoglutarate dehydrogenase E1 component: FTW19_07485. Then: 3-Carboxy-1-hydroxypropyl-ThPP + Enzyme N6-(lipoyl)lysine <=> [Dihydrolipoyllysine-residue succinyltransferase] S-succinyldihydrolipoyllysine + Thiamin diphosphate (R03316, EC 1.2.4.2). Catalysed by 2-oxoglutarate dehydrogenase E1 component: FTW19_07485. Alternatively: 2-Oxoglutarate + Enzyme N6-(lipoyl)lysine <=> [Dihydrolipoyllysine-residue succinyltransferase] S-succinyldihydrolipoyllysine + CO2 (R01700, EC 1.2.4.2). Catalysed by 2-oxoglutarate dehydrogenase E1 component: FTW19_07485.
5) [Dihydrolipoyllysine-residue succinyltransferase] S-succinyldihydrolipoyllysine <=> Succinyl-CoA + Enzyme N6-(dihydrolipoyl)lysine. Reaction R02570. No gene is listed for this step.
6) Enzyme N6-(dihydrolipoyl)lysine <=> Enzyme N6-(lipoyl)lysine. Reaction R07618 (lpdA), as in step 4 of reaction sequence 2.
7) Succinyl-CoA <=> Succinate. ATP + Succinate + CoA <=> ADP + Orthophosphate + Succinyl-CoA (R00405, EC 6.2.1.5). Catalysed by succinyl-CoA synthetase alpha subunit: sucD (FTW19_06945); succinyl-CoA synthetase beta subunit: sucC (FTW19_06940).
8) Succinate <=> Fumarate. Quinone + Succinate <=> Hydroquinone + Fumarate (R02164, EC 1.3.5.1). Catalysed by succinate dehydrogenase flavoprotein subunit: FTW19_10690, FTW19_13180, sdhA (FTW19_18305); succinate dehydrogenase iron-sulfur subunit: FTW19_10685, FTW19_13185, sdhB (FTW19_18310); succinate dehydrogenase cytochrome b subunit: FTW19_13175, FTW19_18300.
9) Fumarate <=> (S)-Malate. (S)-Malate <=> Fumarate + H2O (R01082, EC 4.2.1.2). Catalysed by fumarate hydratase, class I: FTW19_07405; fumarate hydratase, class II: fumC (FTW19_13190).
10) (S)-Malate => Oxaloacetate. (S)-Malate + NAD+ <=> Oxaloacetate + NADH + H+ (R00342, EC 1.1.1.37). Catalysed by malate dehydrogenase: mdh (FTW19_18360). Alternatively: (S)-Malate + Quinone <=> Oxaloacetate + Hydroquinone (R00361, EC 1.1.5.4). Catalysed by malate dehydrogenase (quinone): mqo (FTW19_18365).

[Further reactions]
  Oxaloacetate => Phosphoenolpyruvate. GTP + Oxaloacetate <=> GDP + Phosphoenolpyruvate + CO2 (R00431, EC 4.1.1.32). Catalysed by phosphoenolpyruvate carboxykinase (GTP): FTW19_10035.
  Oxaloacetate => Phosphoenolpyruvate. ITP + Oxaloacetate <=> IDP + Phosphoenolpyruvate + CO2 (R00726, EC 4.1.1.32). Catalysed by phosphoenolpyruvate carboxykinase (GTP): FTW19_10035.

Name of this pathway: Citrate cycle (TCA cycle) - Terriglobus albidus
KEGG pathway talb00020
Class: Metabolism > Carbohydrate metabolism

[Modules complete in this genome]
  Citrate cycle, first carbon oxidation, oxaloacetate => 2-oxoglutarate (M00010)
  Pyruvate oxidation, pyruvate => acetyl-CoA (M00307)
  Methylcitrate cycle (M00982)
